Organism: Pseudomonas silesiensis. Proteins placed by automatic annotation (unreviewed entries).

Member: ethanolamine ammonia-lyase (EC 4.3.1.7). Genes: eutC (PMA3_26695, A0A191Z050), eutB (PMA3_26690, A0A191Z0J8)
  ethanolamine = acetaldehyde + NH4(+) [RHEA:15313]

Pathway: ethanolamine degradation (amine and polyamine degradation) in Pseudomonas silesiensis.
